EMBL GEMs Propionicicella superfundia DSM 22317: Lipopolysaccharide Biosynthesis / Recycling
Organism: Propionicicella superfundia DSM 22317
4 reactions.
The model file names no subsystems; reactions are grouped by the subsystem or pathway that their identifiers have in BiGG, VMH, KEGG or MetaCyc, so a group may be only a fragment of its pathway.

1. Galactosyltransferase LPS O antigen biosynthesis
   Undecaprenyl phosphate + UDPgalactose → UMP + Undecaprenyl-diphosphate-galactose  (cytosol)

2. Rhamnosyl transferase LPS O antigen biosynthesis
   DTDP-L-rhamnose + Undecaprenyl-diphosphate-galactose → DTDP + H+ + Undecaprenyl-diphosphate-galactose-rhamnose  (cytosol)

3. Mannosyl transferase LPS O antigen biosynthesis
   GDP-D-mannose + Undecaprenyl-diphosphate-galactose-rhamnose → GDP + H+ + Undecaprenyl-diphosphate-galactose-rhamnose-mannose  (cytosol)

4. Abequosyl transferase LPS O antigen biosynthesis
   Undecaprenyl-diphosphate-galactose-rhamnose-mannose + CDP-abequose → CDP + H+ + Undecaprenyl diphosphate galactose-rhamnose-mannose-abequose  (cytosol)